TRNA-queuosine biosynthesis in Meridianimarinicoccus aquatilis

Class: tRNA modification. Proteins placed by automatic annotation (unreviewed entries).

Member: tRNA-guanosine(34) preQ1 transglycosylase (EC 2.4.2.29). Genes: tgt (E2L05_18595, A0A4R6AQN7)
  7-aminomethyl-7-carbaguanine + guanosine(34) in tRNA = 7-aminomethyl-7-carbaguanosine(34) in tRNA + guanine [RHEA:24104]
Member: S-adenosylmethionine:tRNA ribosyltransferase-isomerase (EC 2.4.99.17). Genes: queA (E2L05_03030, A0A4R6B1F4)
  7-aminomethyl-7-carbaguanosine(34) in tRNA + S-adenosyl-L-methionine = epoxyqueuosine(34) in tRNA + adenine + L-methionine + 2 H(+) [RHEA:32155]
